Toluene degradation - Hymenobacter volaticus
KEGG pathway hvl00623
Organism: Hymenobacter volaticus (Prokaryotes > Bacteria > Bacteroidota > Hymenobacter)
Derived from the reference map by orthology, which does not show that the pathway is active here.
Class: Metabolism > Xenobiotics biodegradation and metabolism

Reactions:
  3-Chloro-2-methyldienelactone => 3-Chloro-2-methylmaleylacetate. 3-Chloro-2-methyldienelactone + H2O <=> 3-Chloro-2-methylmaleylacetate (R09220, EC 3.1.1.45). Catalysed by carboxymethylenebutenolidase: MUN86_08260, MUN86_13760.
  2-Chloro-5-methyl-cis-dienelactone => 2-Chloro-5-methylmaleylacetate. 2-Chloro-5-methyl-cis-dienelactone + H2O <=> 2-Chloro-5-methylmaleylacetate (R09222, EC 3.1.1.45). Catalysed by carboxymethylenebutenolidase: MUN86_08260, MUN86_13760.
